Organism: Vigna angularis var. angularis. Proteins placed by automatic annotation (unreviewed entries).

Sub-pathway: isopentenyl diphosphate from 1-deoxy-D-xylulose 5-phosphate
Step 1 of 6: 1-deoxy-D-xylulose-5-phosphate reductoisomerase (EC 1.1.1.267). Genes: Vigan.01G405700 (VIGAN_01405700, A0A0S3R6F2), Vigan.09G045100 (VIGAN_09045100, A0A0S3SW33)
  2-C-methyl-D-erythritol 4-phosphate + NADP(+) = 1-deoxy-D-xylulose 5-phosphate + NADPH + H(+) [RHEA:13717]
Step 4 of 6: 2-C-methyl-D-erythritol 2,4-cyclodiphosphate synthase (EC 4.6.1.12). Genes: Vigan.10G220200 (VIGAN_10220200, A0A0S3T6N9)
  4-CDP-2-C-methyl-D-erythritol 2-phosphate = 2-C-methyl-D-erythritol 2,4-cyclic diphosphate + CMP [RHEA:23864]

Not placed at a step:
Other members. Genes: Vigan.09G044100 (VIGAN_09044100, A0A0S3SW65)

Pathway: isopentenyl diphosphate biosynthesis via DXP pathway (isoprenoid biosynthesis) in Vigna angularis var. angularis.
